Gluconeogenesis in Pseudozobellia thermophila

Class: Carbohydrate biosynthesis. Proteins placed by automatic annotation (unreviewed entries).

Member: pyruvate, water dikinase (EC 2.7.9.2). Genes: SAMN04488513_10413 (A0A1M6IJX3)
  pyruvate + ATP + H2O = phosphoenolpyruvate + AMP + phosphate + 2 H(+) [RHEA:11364]
Member: glucose-6-phosphate isomerase (EC 5.3.1.9). Genes: pgi (SAMN04488513_101179, A0A1M6ATW2)
  alpha-D-glucose 6-phosphate = beta-D-fructose 6-phosphate [RHEA:11816]
Member: triose-phosphate isomerase (EC 5.3.1.1). Genes: tpiA (SAMN04488513_10375, A0A1M6HJQ7)
  D-glyceraldehyde 3-phosphate = dihydroxyacetone phosphate [RHEA:18585]
Member: phosphoenolpyruvate carboxykinase (ATP) (EC 4.1.1.49). Genes: pckA (SAMN04488513_10159, A0A1M6AH80)
  oxaloacetate + ATP = phosphoenolpyruvate + ADP + CO2 [RHEA:18617]
Member: pyruvate carboxylase (EC 6.4.1.1). Genes: SAMN04488513_105207 (A0A1M6JYU0)
  hydrogencarbonate + pyruvate + ATP = oxaloacetate + ADP + phosphate + H(+) [RHEA:20844]
